EMBL GEMs Prosthecochloris aestuarii DSM 271: Arginine and proline metabolism
Organism: Prosthecochloris aestuarii DSM 271
25 reactions and 20 genes.
The model file names no subsystems; reactions are grouped by the subsystem or pathway that their identifiers have in BiGG, VMH, KEGG or MetaCyc, so a group may be only a fragment of its pathway.

1. Acetylornithine deacetylase, EC 3.5.1.16
   N2-Acetyl-L-ornithine + H2O → Acetate + Ornithine  (cytosol)

2. Ornithine carbamoyltransferase, EC 2.1.3.3
   Carbamoyl phosphate + Ornithine ⇌ L-Citrulline + H+ + Phosphate  (cytosol)
   Genes: WP_012505645.1

3. Argininosuccinate synthase, EC 6.3.4.5
   L-Aspartate + ATP + L-Citrulline → AMP + N(omega)-(L-Arginino)succinate + H+ + Diphosphate  (cytosol)
   Genes: WP_012505643.1

4. Argininosuccinate lyase, EC 4.3.2.1
   N(omega)-(L-Arginino)succinate ⇌ L-Arginine + Fumarate  (cytosol)
   Genes: WP_012505623.1

5. Arginine decarboxylase, EC 4.1.1.19
   L-Arginine + H+ → Agmatine + CO2  (cytosol)
   Genes: WP_012505289.1

6. Ornithine transaminase, EC 2.6.1.13
   2-Oxoglutarate + Ornithine → L-Glutamate + L-Glutamate 5-semialdehyde  (cytosol)
   Genes: WP_012505186.1

7. L-glutamate 5-semialdehyde dehydratase (spontaneous)
   L-Glutamate 5-semialdehyde → 1-Pyrroline-5-carboxylate + H+ + H2O  (cytosol)
   Genes: none (spontaneous)

8. Pyrroline-5-carboxylate reductase, EC 1.5.1.2
   1-Pyrroline-5-carboxylate + 2 H+ + Nicotinamide adenine dinucleotide phosphate - reduced → Nicotinamide adenine dinucleotide phosphate + L-Proline  (cytosol)
   Genes: WP_012506656.1

9. N-acetylglutamate synthase, EC 2.3.1.1
   Acetyl-CoA + L-Glutamate → N-Acetyl-L-glutamate + Coenzyme A + H+  (cytosol)
   Genes: WP_012505647.1 or WP_012506619.1

10. Acetylglutamate kinase, EC 2.7.2.8
   N-Acetyl-L-glutamate + ATP → N-Acetyl-L-glutamyl 5-phosphate + ADP  (cytosol)
   Genes: WP_012505646.1

11. N-acetyl-g-glutamyl-phosphate reductase, EC 1.2.1.38
   N-Acetyl-L-glutamate 5-semialdehyde + Nicotinamide adenine dinucleotide phosphate + Phosphate ⇌ N-Acetyl-L-glutamyl 5-phosphate + H+ + Nicotinamide adenine dinucleotide phosphate - reduced  (cytosol)
   Genes: WP_012505648.1

12. Acetylornithine transaminase, EC 2.6.1.11
   N2-Acetyl-L-ornithine + 2-Oxoglutarate ⇌ N-Acetyl-L-glutamate 5-semialdehyde + L-Glutamate  (cytosol)
   Genes: WP_012505186.1

13. Glutamate 5-kinase, EC 2.7.2.11
   ATP + L-Glutamate → ADP + L-Glutamate 5-phosphate  (cytosol)
   Genes: WP_012506126.1

14. Glutamate-5-semialdehyde dehydrogenase, EC 1.2.1.41
   L-Glutamate 5-phosphate + H+ + Nicotinamide adenine dinucleotide phosphate - reduced → L-Glutamate 5-semialdehyde + Nicotinamide adenine dinucleotide phosphate + Phosphate  (cytosol)
   Genes: WP_041702541.1

15. Glutamate 5 semialdehyde dehydrogenase, EC 1.2.1.41
   L-Glutamate 5-phosphate + H+ + Nicotinamide adenine dinucleotide - reduced → L-Glutamate 5-semialdehyde + Nicotinamide adenine dinucleotide + Phosphate  (cytosol)
   Genes: WP_041702541.1

16. Aminopeptidase (pro-gly)
   H2O + L-Prolinylglycine → Glycine + L-Proline  (cytosol)
   Genes: WP_012505575.1 or WP_012505785.1

17. Carbamoyl-phosphate synthase (glutamine-hydrolysing), EC 6.3.5.5
   2 ATP + L-Glutamine + H2O + Bicarbonate → 2 ADP + Carbamoyl phosphate + L-Glutamate + 2 H+ + Phosphate  (cytosol)
   Genes: WP_012506650.1 or (WP_012505082.1 and WP_012506650.1) or (WP_012505175.1 and WP_012506650.1)

18. 5-methylthioribose kinase, EC 2.7.1.100
   5-Methylthio-D-ribose + ATP → ADP + H+ + 5-Methylthio-5-deoxy-D-ribose 1-phosphate  (cytosol)

19. 5-methylthioribose-1-phosphate isomerase, EC 5.3.1.23
   5-Methylthio-5-deoxy-D-ribose 1-phosphate ⇌ 5-Methylthio-5-deoxy-D-ribulose 1-phosphate  (cytosol)
   Genes: WP_012506213.1

20. 5-Methylthio-5-deoxy-D-ribulose 1-phosphate dehydratase, EC 4.2.1.109
   5-Methylthio-5-deoxy-D-ribulose 1-phosphate → H2O + 2,3-diketo-5-methylthio-1-phosphopentane  (cytosol)

21. 2 3 diketo 5 methylthio 1 phosphopentane degradation reaction
   3 H2O + 2,3-diketo-5-methylthio-1-phosphopentane → Formate + 6 H+ + Phosphate + 2-keto-4-methylthiobutyrate  (cytosol)

22. Putrescine Transaminase, EC 2.6.1.82
   2-Oxoglutarate + Putrescine → 4-Aminobutanal + L-Glutamate  (cytosol)

23. Aminobutyraldehyde dehydrogenase, EC 1.2.1.3
   4-Aminobutanal + H2O + Nicotinamide adenine dinucleotide → 4-Aminobutanoate + 2 H+ + Nicotinamide adenine dinucleotide - reduced  (cytosol)
   Genes: WP_012506463.1

24. Succinate-semialdehyde dehydrogenase (NAD), EC 1.2.1.24
   H2O + Nicotinamide adenine dinucleotide + Succinic semialdehyde → 2 H+ + Nicotinamide adenine dinucleotide - reduced + Succinate  (cytosol)
   Genes: WP_012506403.1

25. Succinate-semialdehyde dehydrogenase (NADP), EC 1.2.1.79
   H2O + Nicotinamide adenine dinucleotide phosphate + Succinic semialdehyde → 2 H+ + Nicotinamide adenine dinucleotide phosphate - reduced + Succinate  (cytosol)
   Genes: WP_012506403.1

Genes: WP_012506463.1, WP_012505646.1, WP_012505647.1, WP_012506619.1, WP_012505186.1, WP_012505648.1, WP_012505575.1, WP_012505785.1, WP_012505289.1, WP_012505623.1, WP_012505643.1, WP_012506650.1, WP_012505082.1, WP_012505175.1, WP_041702541.1, WP_012506126.1, WP_012506213.1, WP_012505645.1, WP_012506656.1, WP_012506403.1